Protein lipoylation via endogenous pathway in Enhydrobacter aerosaccus

Class: Protein modification. Proteins placed by automatic annotation (unreviewed entries).

Sub-pathway: protein N(6)-(lipoyl)lysine from octanoyl-[acyl-carrier-protein]
Step 1 of 2: lipoyl(octanoyl) transferase (EC 2.3.1.181). Genes: lipB (SAMN02745126_00569, A0A1T4JY71)
  octanoyl-[ACP] + L-lysyl-[protein] = N(6)-octanoyl-L-lysyl-[protein] + holo-[ACP] + H(+) [RHEA:17665]
Step 2 of 2: lipoyl synthase (EC 2.8.1.8). Genes: lipA (SAMN02745126_01286, A0A1T4L0R7)
  [[Fe-S] cluster scaffold protein carrying a second [4Fe-4S](2+) cluster] + N(6)-octanoyl-L-lysyl-[protein] + 2 oxidized [2Fe-2S]-[ferredoxin] + 2 S-adenosyl-L-methionine + 4 H(+) = [[Fe-S] cluster scaffold protein] + N(6)-[(R)-dihydrolipoyl]-L-lysyl-[protein] + 4 Fe(3+) + 2 hydrogen sulfide + 2 5'-deoxyadenosine + 2 L-methionine + 2 reduced [2Fe-2S]-[ferredoxin] [RHEA:16585]
